# Vancomycin resistance - Gemmatirosa kalamazoonensis
KEGG pathway gba01502
Organism: Gemmatirosa kalamazoonensis (Prokaryotes > Bacteria > Gemmatimonadota > Gemmatirosa)
Genes are placed on KEGG's reference pathway by orthology. The organism may not use every step.
Class: Human Diseases > Drug resistance: antimicrobial

Genes
  J421_1157: peptidase M15D vanX D-ala-D-ala dipeptidase [K08641; EC 3.4.13.22]
  J421_0896: D-alanine--D-alanine ligase [K01921; EC 6.3.2.4]
  J421_3093: Alanine racemase [K01775; EC 5.1.1.1]
  J421_3072: UDP-N-acetylmuramoylalanyl-D-glutamyl-2,6-diaminopimelate/D-alanyl-D-alanyl ligase [K01929; EC 6.3.2.10]
  J421_3073: Phospho-N-acetylmuramoyl-pentapeptide-transferase [K01000; EC 2.7.8.13]
  J421_3076: UDP-N-acetylglucosamine--N-acetylmuramyl-(pentapeptide) pyrophosphoryl-undecaprenol N-acetylglucosamine transferase [K02563; EC 2.4.1.227]
